Organism: Brassica rapa
Source: PlantRegMap

Genes with the motif in their promoter (764):
LOC103827534 LOC103827552 LOC103827596 LOC103827847 LOC103827866 LOC103827973 LOC103828066 LOC103828273 LOC103828295 LOC103828317 LOC103828320 LOC103828486 LOC103828501 LOC103828518 LOC103828547 LOC103828558 LOC103828646 LOC103828714 LOC103828817 LOC103828927 LOC103828959 LOC103829262 LOC103829375 LOC103829400 LOC103829439
LOC103829505 LOC103829527 LOC103829655 LOC103829680 LOC103829684 LOC103829700 LOC103829710 LOC103829764 LOC103829959 LOC103829987 LOC103830034 LOC103830089 LOC103830142 LOC103830217 LOC103830245 LOC103830268 LOC103830274 LOC103830306 LOC103830464 LOC103830515 LOC103830600 LOC103830650 LOC103830664 LOC103830813 LOC103830824
LOC103830896 LOC103831034 LOC103831059 LOC103831071 LOC103831198 LOC103831285 LOC103831306 LOC103831356 LOC103831361 LOC103831464 LOC103831557 LOC103831561 LOC103831593 LOC103831628 LOC103831643 LOC103831784 LOC103831797 LOC103831818 LOC103831867 LOC103831868 LOC103831977 LOC103832130 LOC103832169 LOC103832202 LOC103832243
LOC103832249 LOC103832358 LOC103832408 LOC103832445 LOC103832485 LOC103832651 LOC103832660 LOC103832791 LOC103832794 LOC103833012 LOC103833017 LOC103833041 LOC103833374 LOC103833416 LOC103833483 LOC103833588 LOC103833596 LOC103833614 LOC103833670 LOC103833693 LOC103833703 LOC103833818 LOC103833850 LOC103833968 LOC103834018
LOC103834058 LOC103834059 LOC103834098 LOC103834099 LOC103834170 LOC103834201 LOC103834353 LOC103834393 LOC103834416 LOC103834447 LOC103834527 LOC103834540 LOC103834560 LOC103834606 LOC103834697 LOC103834783 LOC103834836 LOC103834845 LOC103834905 LOC103834937 LOC103834938 LOC103834999 LOC103835004 LOC103835005 LOC103835132
LOC103835418 LOC103835459 LOC103835503 LOC103835533 LOC103835589 LOC103835599 LOC103835681 LOC103835758 LOC103835950 LOC103835970 LOC103836036 LOC103836037 LOC103836157 LOC103836187 LOC103836290 LOC103836331 LOC103836420 LOC103836576 LOC103836637 LOC103836645 LOC103836654 LOC103836667 LOC103836715 LOC103836868 LOC103836890
LOC103836892 LOC103836909 LOC103836931 LOC103836959 LOC103836979 LOC103836981 LOC103837063 LOC103837082 LOC103837149 LOC103837152 LOC103837212 LOC103837289 LOC103837386 LOC103837409 LOC103837466 LOC103837497 LOC103837509 LOC103837511 LOC103837567 LOC103837572 LOC103837763 LOC103837884 LOC103837892 LOC103837903 LOC103837960
LOC103838086 LOC103838090 LOC103838095 LOC103838234 LOC103838296 LOC103838370 LOC103838378 LOC103838492 LOC103838554 LOC103838564 LOC103838690 LOC103838783 LOC103838824 LOC103838830 LOC103838988 LOC103839037 LOC103839120 LOC103839131 LOC103839188 LOC103839206 LOC103839583 LOC103839618 LOC103839623 LOC103839669 LOC103839677
LOC103839686 LOC103839756 LOC103839851 LOC103839959 LOC103840068 LOC103840120 LOC103840154 LOC103840195 LOC103840233 LOC103840311 LOC103840367 LOC103840431 LOC103840527 LOC103840557 LOC103840613 LOC103840706 LOC103840745 LOC103840759 LOC103840794 LOC103840802 LOC103840886 LOC103840902 LOC103840956 LOC103841011 LOC103841154
LOC103841256 LOC103841287 LOC103841299 LOC103841396 LOC103841523 LOC103841555 LOC103841572 LOC103841617 LOC103841705 LOC103841889 LOC103842027 LOC103842040 LOC103842140 LOC103842233 LOC103842308 LOC103842326 LOC103842329 LOC103842461 LOC103842469 LOC103842518 LOC103842623 LOC103842644 LOC103842736 LOC103842995 LOC103842997
LOC103843213 LOC103843245 LOC103843252 LOC103843359 LOC103843366 LOC103843375 LOC103843391 LOC103843435 LOC103843522 LOC103843523 LOC103843595 LOC103843663 LOC103843842 LOC103843852 LOC103843979 LOC103844162 LOC103844180 LOC103844334 LOC103844386 LOC103844508 LOC103844679 LOC103844683 LOC103844798 LOC103844813 LOC103844910
LOC103844915 LOC103844952 LOC103845037 LOC103845401 LOC103845549 LOC103845592 LOC103845638 LOC103845639 LOC103845668 LOC103845737 LOC103845787 LOC103845812 LOC103845817 LOC103845818 LOC103845854 LOC103845987 LOC103846029 LOC103846167 LOC103846238 LOC103846255 LOC103846327 LOC103846328 LOC103846343 LOC103846401 LOC103846402
LOC103846520 LOC103846547 LOC103846548 LOC103846584 LOC103846701 LOC103846707 LOC103846844 LOC103846847 LOC103846943 LOC103847163 LOC103847165 LOC103847175 LOC103847205 LOC103847253 LOC103847298 LOC103847319 LOC103847339 LOC103847473 LOC103847527 LOC103847705 LOC103847717 LOC103847726 LOC103847743 LOC103847769 LOC103847988
LOC103847998 LOC103848027 LOC103848192 LOC103848467 LOC103848593 LOC103848594 LOC103848742 LOC103848755 LOC103849136 LOC103849143 LOC103849144 LOC103849151 LOC103849153 LOC103849169 LOC103849207 LOC103849210 LOC103849214 LOC103849311 LOC103849371 LOC103849524 LOC103849665 LOC103849667 LOC103849673 LOC103849710 LOC103849713
LOC103849729 LOC103849843 LOC103849857 LOC103849868 LOC103849967 LOC103849999 LOC103850004 LOC103850020 LOC103850026 LOC103850128 LOC103850172 LOC103850179 LOC103850199 LOC103850284 LOC103850403 LOC103850493 LOC103850658 LOC103850687 LOC103850768 LOC103850770 LOC103850780 LOC103850781 LOC103850810 LOC103850889 LOC103851031
LOC103851043 LOC103851099 LOC103851102 LOC103851248 LOC103851410 LOC103851438 LOC103851474 LOC103851491 LOC103851510 LOC103851608 LOC103851849 LOC103851870 LOC103851929 LOC103852005 LOC103852050 LOC103852106 LOC103852182 LOC103852223 LOC103852305 LOC103852484 LOC103852485 LOC103852641 LOC103852715 LOC103852729 LOC103852741
LOC103852879 LOC103852891 LOC103852955 LOC103853024 LOC103853033 LOC103853123 LOC103853139 LOC103853207 LOC103853212 LOC103853220 LOC103853227 LOC103853234 LOC103853235 LOC103853352 LOC103853399 LOC103853423 LOC103853670 LOC103853673 LOC103853697 LOC103853711 LOC103854156 LOC103854184 LOC103854187 LOC103854302 LOC103854408
LOC103854409 LOC103854412 LOC103854432 LOC103854453 LOC103854564 LOC103854612 LOC103854751 LOC103855049 LOC103855072 LOC103855096 LOC103855168 LOC103855472 LOC103855660 LOC103855693 LOC103855729 LOC103855743 LOC103855770 LOC103855771 LOC103855861 LOC103856060 LOC103856109 LOC103856156 LOC103856221 LOC103856233 LOC103856256
LOC103856575 LOC103856576 LOC103856580 LOC103856733 LOC103856750 LOC103856841 LOC103856861 LOC103856953 LOC103856955 LOC103856956 LOC103857048 LOC103857398 LOC103857399 LOC103857414 LOC103857501 LOC103857608 LOC103857679 LOC103857703 LOC103857713 LOC103857850 LOC103857953 LOC103858031 LOC103858102 LOC103858161 LOC103858173
LOC103858282 LOC103858288 LOC103858320 LOC103858371 LOC103858384 LOC103858385 LOC103858455 LOC103858578 LOC103858622 LOC103858735 LOC103858790 LOC103858793 LOC103858803 LOC103858828 LOC103858842 LOC103858845 LOC103858847 LOC103858848 LOC103858853 LOC103858933 LOC103858967 LOC103858983 LOC103859075 LOC103859254 LOC103859361
LOC103859395 LOC103859583 LOC103859629 LOC103859709 LOC103859710 LOC103859751 LOC103859790 LOC103859834 LOC103859988 LOC103860323 LOC103860345 LOC103860349 LOC103860437 LOC103860594 LOC103860609 LOC103860855 LOC103861000 LOC103861031 LOC103861302 LOC103861525 LOC103861559 LOC103861606 LOC103861777 LOC103861799 LOC103861816
LOC103861932 LOC103861937 LOC103861987 LOC103862002 LOC103862060 LOC103862145 LOC103862294 LOC103862310 LOC103862449 LOC103862483 LOC103862503 LOC103862587 LOC103862606 LOC103862762 LOC103863079 LOC103863093 LOC103863130 LOC103863140 LOC103863208 LOC103863300 LOC103863305 LOC103863313 LOC103863449 LOC103863608 LOC103863814
LOC103863815 LOC103863816 LOC103863830 LOC103863871 LOC103863958 LOC103863978 LOC103864029 LOC103864068 LOC103864209 LOC103864270 LOC103864493 LOC103864604 LOC103864782 LOC103864783 LOC103864903 LOC103864972 LOC103864973 LOC103865042 LOC103865086 LOC103865117 LOC103865154 LOC103865171 LOC103865212 LOC103865266 LOC103865269
LOC103865299 LOC103865325 LOC103865327 LOC103865428 LOC103865573 LOC103865692 LOC103865716 LOC103865885 LOC103865903 LOC103865928 LOC103865929 LOC103866088 LOC103866238 LOC103866240 LOC103866245 LOC103866547 LOC103866561 LOC103866579 LOC103866622 LOC103866701 LOC103866844 LOC103866884 LOC103866899 LOC103866942 LOC103866960
LOC103866966 LOC103867219 LOC103867288 LOC103867293 LOC103867359 LOC103867476 LOC103867504 LOC103867534 LOC103867541 LOC103867599 LOC103867695 LOC103867697 LOC103867731 LOC103867764 LOC103867788 LOC103868044 LOC103868160 LOC103868168 LOC103868215 LOC103868219 LOC103868245 LOC103868286 LOC103868310 LOC103868339 LOC103868395
LOC103868435 LOC103868496 LOC103868592 LOC103868756 LOC103868834 LOC103868857 LOC103868863 LOC103868874 LOC103868908 LOC103868940 LOC103869017 LOC103869153 LOC103869154 LOC103869170 LOC103869186 LOC103869202 LOC103869213 LOC103869214 LOC103869231 LOC103869244 LOC103869512 LOC103869552 LOC103869653 LOC103869686 LOC103869888
LOC103869966 LOC103869979 LOC103869985 LOC103870047 LOC103870207 LOC103870256 LOC103870438 LOC103870533 LOC103870535 LOC103870681 LOC103870735 LOC103870742 LOC103870779 LOC103870856 LOC103870857 LOC103870893 LOC103870894 LOC103870948 LOC103870985 LOC103871099 LOC103871101 LOC103871169 LOC103871288 LOC103871331 LOC103871364
LOC103871407 LOC103871465 LOC103871475 LOC103871478 LOC103871564 LOC103871566 LOC103871599 LOC103871601 LOC103871607 LOC103871759 LOC103871892 LOC103871893 LOC103871899 LOC103871921 LOC103871992 LOC103872050 LOC103872115 LOC103872120 LOC103872165 LOC103872218 LOC103872219 LOC103872220 LOC103872272 LOC103872319 LOC103872372
LOC103872768 LOC103872778 LOC103872781 LOC103872906 LOC103872907 LOC103872940 LOC103872987 LOC103873001 LOC103873002 LOC103873045 LOC103873082 LOC103873128 LOC103873141 LOC103873316 LOC103873330 LOC103873420 LOC103873462 LOC103873480 LOC103873497 LOC103873581 LOC103873667 LOC103873701 LOC103873739 LOC103873740 LOC103873759
LOC103873821 LOC103873947 LOC103873984 LOC103874053 LOC103874094 LOC103874128 LOC103874147 LOC103874153 LOC103874338 LOC103874475 LOC103874539 LOC103874540 LOC103874593 LOC103874640 LOC103874665 LOC103874673 LOC103874679 LOC103874739 LOC103874849 LOC103874856 LOC103874969 LOC103874970 LOC103875034 LOC103875092 LOC103875150
LOC103875291 MIR5720 MIR5725 TRNAD-GUC TRNAE-CUC TRNAE-UUC TRNAF-GAA TRNAG-GCC TRNAG-UCC TRNAH-GUG TRNAL-UAA TRNAR-ACG TRNAR-UCU TRNAV-CAC

Regulon: LOC103860611 targets
